A KEGG organism pathway
Organism: Burkholderia arboris (Prokaryotes > Bacteria > Betaproteobacteria > Burkholderia)
The steps and any description are KEGG's general ones. This genome's genes are matched to them by orthology.

Reaction sequence 1 (genes listed for only part of it)
1. Sulfur-carrier protein => Adenylyl-[sulfur-carrier protein]. Reaction R07459. No gene is listed for this step.
2. Adenylyl-[sulfur-carrier protein] => Thiocarboxy-[sulfur-carrier protein]. Reaction R07461. No gene is listed for this step.
3. New starting compound: Glycine => Iminoglycine. Glycine + Oxygen <=> Iminoglycine + Hydrogen peroxide (R07463, EC 1.4.3.19). Catalysed by glycine oxidase: NLX30_01900.
4. 1-Deoxy-D-xylulose 5-phosphate + Iminoglycine + Thiocarboxy-[sulfur-carrier protein] => 2-[(2R,5Z)-2-Carboxy-4-methylthiazol-5(2H)-ylidene]ethyl phosphate. 1-Deoxy-D-xylulose 5-phosphate + Iminoglycine + Thiocarboxy-[sulfur-carrier protein] <=> 2-[(2R,5Z)-2-Carboxy-4-methylthiazol-5(2H)-ylidene]ethyl phosphate + Sulfur-carrier protein + 2 H2O (R10247, EC 2.8.1.10). Catalysed by thiazole synthase: NLX30_01910.
5. 2-[(2R,5Z)-2-Carboxy-4-methylthiazol-5(2H)-ylidene]ethyl phosphate => 2-(2-Carboxy-4-methylthiazol-5-yl)ethyl phosphate. Reaction R09977. No gene is listed for this step.
6. New starting compound: Aminoimidazole ribotide => 4-Amino-2-methyl-5-(phosphooxymethyl)pyrimidine. Aminoimidazole ribotide + S-Adenosyl-L-methionine <=> 4-Amino-2-methyl-5-(phosphooxymethyl)pyrimidine + 5'-Deoxyadenosine + L-Methionine + Formate + CO (R03472, EC 4.1.99.17). Catalysed by phosphomethylpyrimidine synthase: thiC (NLX30_06220).
7. 4-Amino-2-methyl-5-(phosphooxymethyl)pyrimidine => 4-Amino-5-hydroxymethyl-2-methylpyrimidine diphosphate. ATP + 4-Amino-2-methyl-5-(phosphooxymethyl)pyrimidine <=> ADP + 4-Amino-5-hydroxymethyl-2-methylpyrimidine diphosphate (R04509, EC 2.7.4.7). Catalysed by hydroxymethylpyrimidine/phosphomethylpyrimidine kinase: NLX30_04245, thiD (NLX30_11875).
8. 4-Amino-5-hydroxymethyl-2-methylpyrimidine diphosphate + 2-(2-Carboxy-4-methylthiazol-5-yl)ethyl phosphate => Thiamin monophosphate. 4-Amino-5-hydroxymethyl-2-methylpyrimidine diphosphate + 2-(2-Carboxy-4-methylthiazol-5-yl)ethyl phosphate <=> Thiamin monophosphate + Diphosphate + CO2 (R10712, EC 2.5.1.3). Catalysed by thiamine-phosphate pyrophosphorylase: thiE (NLX30_01915).
9. Thiamin monophosphate => Thiamin diphosphate. ATP + Thiamin monophosphate <=> ADP + Thiamin diphosphate (R00617, EC 2.7.4.16). Catalysed by thiamine-monophosphate kinase: thiL (NLX30_03000).

Reaction sequence 2 (genes listed for only part of it)
1. 5-(2-Hydroxyethyl)-4-methylthiazole => 4-Methyl-5-(2-phosphooxyethyl)thiazole. Reaction R04448. No gene is listed for this step.
2. New starting compound: 4-Amino-5-hydroxymethyl-2-methylpyrimidine => 4-Amino-2-methyl-5-(phosphooxymethyl)pyrimidine. ATP + 4-Amino-5-hydroxymethyl-2-methylpyrimidine <=> ADP + 4-Amino-2-methyl-5-(phosphooxymethyl)pyrimidine (R03471, EC 2.7.1.49). Catalysed by hydroxymethylpyrimidine/phosphomethylpyrimidine kinase: NLX30_04245, thiD.
3. 4-Amino-2-methyl-5-(phosphooxymethyl)pyrimidine => 4-Amino-5-hydroxymethyl-2-methylpyrimidine diphosphate. Reaction R04509 (NLX30_04245, thiD), as in step 7 of reaction sequence 1.
4. 4-Amino-5-hydroxymethyl-2-methylpyrimidine diphosphate + 4-Methyl-5-(2-phosphooxyethyl)thiazole => Thiamin monophosphate. 4-Amino-5-hydroxymethyl-2-methylpyrimidine diphosphate + 4-Methyl-5-(2-phosphooxyethyl)thiazole <=> Diphosphate + Thiamin monophosphate (R03223, EC 2.5.1.3). Catalysed by thiamine-phosphate pyrophosphorylase: thiE.

Further reactions
- Thiamin monophosphate => Thiamine. Thiamin monophosphate + H2O <=> Thiamine + Orthophosphate (R02135, EC 3.1.3.1, 3.1.3.100). Catalysed by alkaline phosphatase: NLX30_21190, NLX30_21195; ribosome biogenesis GTPase / thiamine phosphate phosphatase: rsgA (NLX30_05480).
- Thiamin diphosphate => Thiamin monophosphate. Thiamin diphosphate + H2O <=> Thiamin monophosphate + Orthophosphate (R00615, EC 3.6.1.-). Catalysed by ribosome biogenesis GTPase / thiamine phosphate phosphatase: rsgA.
- Thiamin diphosphate => Thiamin triphosphate. Thiamin diphosphate + ADP <=> Thiamin triphosphate + AMP (R11319, EC 2.7.4.3). Catalysed by adenylate kinase: adk (NLX30_14925).
- D-Glyceraldehyde 3-phosphate + Pyruvate => 1-Deoxy-D-xylulose 5-phosphate. Pyruvate + D-Glyceraldehyde 3-phosphate <=> 1-Deoxy-D-xylulose 5-phosphate + CO2 (R05636, EC 2.2.1.7). Catalysed by 1-deoxy-D-xylulose-5-phosphate synthase: dxs (NLX30_33915).
- [Enzyme]-cysteine + L-Cysteine => [Enzyme]-S-sulfanylcysteine. [Enzyme]-cysteine + L-Cysteine <=> [Enzyme]-S-sulfanylcysteine + L-Alanine (R07460, EC 2.8.1.7). Catalysed by cysteine desulfurase: NLX30_12430, NLX30_19075, NLX30_20680.

Name of this pathway: Thiamine metabolism - Burkholderia arboris
KEGG pathway bari00730
Class: Metabolism > Metabolism of cofactors and vitamins
